Pathway: Bacterial secretion system - Ferriphaselus amnicola
KEGG pathway fam03070
Organism: Ferriphaselus amnicola (Prokaryotes > Bacteria > Betaproteobacteria > Ferriphaselus)
Derived from the reference map by orthology, which does not show that the pathway is active here.
Only part of this genome's gene assignments is listed here.
Class: Environmental Information Processing > Membrane transport

Gram-negative bacteria secrete a wide range of proteins whose functions include biogenesis of organelles, such as pilli and flagella, nutrient acquisition, virulence, and efflux of drugs and other toxins. Six distinct secretion systems have been shown to mediate protein export through the inner and outer membranes of Gram-negative bacteria. These pathways are highly conserved throughout the Gram-negative bacterial species. In Gram-positive bacteria, secreted proteins are commonly translocated across the single membrane by the Sec pathway or the two-arginine (Tat) pathway.

Genes
  OYT1_ch0506: Protein translocase subunit SecY [K03076]
  OYT1_ch2180: Outer membrane protein OprM [K12340]
  OYT1_ch2495: Outer membrane protein TolC [K12340]
